A KEGG organism pathway
Organism: Anopheles arabiensis (Eukaryotes > Animals > Insects > Diptera)
Projected from a reference pathway through KEGG orthologs, so not all of it need apply to this organism.

Reaction sequence 1 (genes listed for only part of it)
1. L-Methionine => S-Adenosyl-L-methionine. Orthophosphate + Diphosphate + S-Adenosyl-L-methionine <=> ATP + L-Methionine + H2O (R00177, EC 2.5.1.6). Catalysed by S-adenosylmethionine synthetase: Sam-S (120904980).
2. S-Adenosyl-L-methionine => S-Adenosyl-L-homocysteine. Reaction R04858. No gene is listed for this step.
3. S-Adenosyl-L-homocysteine => L-Homocysteine. S-Adenosyl-L-homocysteine + H2O <=> Adenosine + L-Homocysteine (R00192, EC 3.13.2.1). Catalysed by adenosylhomocysteinase: Ahcy (120905672), 120906093.
4. L-Serine + L-Homocysteine => L-Cystathionine. L-Serine + L-Homocysteine <=> L-Cystathionine + H2O (R01290, EC 4.2.1.22). Catalysed by cystathionine beta-synthase: 120906379.

Reaction sequence 2 (genes listed for only part of it)
1. L-Methionine => S-Adenosyl-L-methionine. Reaction R00177 (Sam-S), as in step 1 of reaction sequence 1.
2. S-Adenosyl-L-methionine => S-Adenosylmethioninamine. S-Adenosyl-L-methionine + H+ <=> S-Adenosylmethioninamine + CO2 (R00178, EC 4.1.1.50). Catalysed by S-adenosylmethionine decarboxylase: SamDC (120900624).
3. S-Adenosylmethioninamine => 5'-Methylthioadenosine. S-Adenosylmethioninamine + Putrescine <=> 5'-Methylthioadenosine + Spermidine (R01920, EC 2.5.1.16). Catalysed by spermidine synthase: SpdS (120903250).
4. 5'-Methylthioadenosine => 5-Methylthio-D-ribose. Reaction R01401. No gene is listed for this step.
5. 5-Methylthio-D-ribose => S-Methyl-5-thio-D-ribose 1-phosphate. Reaction R04143. No gene is listed for this step.
* Alternative to steps 4-5: 5'-Methylthioadenosine => S-Methyl-5-thio-D-ribose 1-phosphate. 5'-Methylthioadenosine + Orthophosphate <=> Adenine + S-Methyl-5-thio-D-ribose 1-phosphate (R01402, EC 2.4.2.28). Catalysed by 5'-methylthioadenosine phosphorylase: 120893544.
6. S-Methyl-5-thio-D-ribose 1-phosphate <=> S-Methyl-5-thio-D-ribulose 1-phosphate (R04420, EC 5.3.1.23). Catalysed by methylthioribose-1-phosphate isomerase: 120894663.
7. S-Methyl-5-thio-D-ribulose 1-phosphate => 2,3-Diketo-5-methylthiopentyl-1-phosphate. S-Methyl-5-thio-D-ribulose 1-phosphate <=> 2,3-Diketo-5-methylthiopentyl-1-phosphate + H2O (R07392, EC 4.2.1.109). Catalysed by methylthioribulose-1-phosphate dehydratase: 120906452.
8. 2,3-Diketo-5-methylthiopentyl-1-phosphate => 2-Hydroxy-3-keto-5-methylthiopentenyl-1-phosphate. Reaction R07393. No gene is listed for this step.
9. 2-Hydroxy-3-keto-5-methylthiopentenyl-1-phosphate => 1,2-Dihydroxy-5-(methylthio)pent-1-en-3-one. Reaction R07394. No gene is listed for this step.
10. 1,2-Dihydroxy-5-(methylthio)pent-1-en-3-one => 4-Methylthio-2-oxobutanoic acid. 1,2-Dihydroxy-5-(methylthio)pent-1-en-3-one + Oxygen <=> 4-Methylthio-2-oxobutanoic acid + Formate (R07364, EC 1.13.11.54). Catalysed by 1,2-dihydroxy-3-keto-5-methylthiopentene dioxygenase: Adi1 (120895641).
11. 4-Methylthio-2-oxobutanoic acid => L-Methionine. 4-Methylthio-2-oxobutanoic acid + L-Glutamate <=> L-Methionine + 2-Oxoglutarate (R07396, EC 2.6.1.5). Catalysed by tyrosine aminotransferase: Tat (120906430).

Further reactions
* L-Cystathionine => L-Homocysteine. L-Cystathionine + H2O <=> L-Homocysteine + Ammonia + Pyruvate (R01286, EC 4.4.1.13). Catalysed by kynurenine---oxoglutarate transaminase / cysteine-S-conjugate beta-lyase / glutamine---phenylpyruvate transaminase: Kyat (120900196).
* L-Cystathionine <=> L-Cysteine. L-Cystathionine + H2O <=> L-Cysteine + Ammonia + 2-Oxobutanoate (R01001, EC 4.4.1.1). Catalysed by cystathionine gamma-lyase: Cth (120900779).
* S-Adenosyl-L-methionine => S-Adenosyl-L-homocysteine. S-Adenosyl-L-methionine + Glycine <=> S-Adenosyl-L-homocysteine + Sarcosine (R00367, EC 2.1.1.20). Catalysed by glycine N-methyltransferase: 120896517.
* S-Adenosylmethioninamine => 5'-Methylthioadenosine. S-Adenosylmethioninamine + Spermidine <=> 5'-Methylthioadenosine + Spermine (R02869, EC 2.5.1.22). Catalysed by spermine synthase: Sms (120893525).
* 1,2-Dihydroxy-5-(methylthio)pent-1-en-3-one => 3-(Methylthio)propanoate. 1,2-Dihydroxy-5-(methylthio)pent-1-en-3-one + Oxygen <=> 3-(Methylthio)propanoate + Formate + CO (R07363, EC 1.13.11.53). Catalysed by 1,2-dihydroxy-3-keto-5-methylthiopentene dioxygenase: Adi1.
* L-Homocysteine => L-Methionine. S-Methyl-L-methionine + L-Homocysteine <=> 2 L-Methionine (R11063, EC 2.1.1.10). Catalysed by homocysteine S-methyltransferase: 120904829.
* 2-Oxobutanoate <=> (S)-2-Aminobutanoate. (S)-2-Aminobutanoate + 2-Oxoglutarate <=> 2-Oxobutanoate + L-Glutamate (R10991, EC 2.6.1.42). Catalysed by branched-chain amino acid aminotransferase: Bcat (120906128).
* (S)-2-Aminobutanoate => gamma-L-Glutamyl-L-2-aminobutyrate. ATP + L-Glutamate + (S)-2-Aminobutanoate <=> ADP + Orthophosphate + gamma-L-Glutamyl-L-2-aminobutyrate (R10993, EC 6.3.2.2). Catalysed by glutamate---cysteine ligase catalytic subunit: Gclc (120901421); glutamate---cysteine ligase regulatory subunit: Gclm (120899666).
* gamma-L-Glutamyl-L-2-aminobutyrate => Ophthalmate. ATP + gamma-L-Glutamyl-L-2-aminobutyrate + Glycine <=> ADP + Orthophosphate + Ophthalmate (R10994, EC 6.3.2.3). Catalysed by glutathione synthase: 120905484.
* 2-Oxobutanoate <=> (S)-2-Aminobutanoate. L-Alanine + 2-Oxobutanoate <=> Pyruvate + (S)-2-Aminobutanoate (R10992, EC 2.6.1.44). Catalysed by alanine-glyoxylate transaminase / (R)-3-amino-2-methylpropionate-pyruvate transaminase: 120901399.
* L-Cysteine <=> Pyruvate. L-Cysteine + H2O <=> Hydrogen sulfide + Pyruvate + Ammonia (R00782, EC 4.4.1.1, 4.4.1.13). Catalysed by kynurenine---oxoglutarate transaminase / cysteine-S-conjugate beta-lyase / glutamine---phenylpyruvate transaminase: Kyat; cystathionine gamma-lyase: Cth.
* L-Cysteine => 3-Sulfino-L-alanine. L-Cysteine + Oxygen <=> 3-Sulfino-L-alanine (R00893, EC 1.13.11.20). Catalysed by cysteine dioxygenase: 120894565.
* 3-Sulfino-L-alanine => 3-Sulfinylpyruvate. 3-Sulfino-L-alanine + 2-Oxoglutarate <=> 3-Sulfinylpyruvate + L-Glutamate (R02619, EC 2.6.1.1). Catalysed by aspartate aminotransferase, cytoplasmic: Got1 (120893536); aspartate aminotransferase, mitochondrial: Got2 (120902614).
* Mercaptopyruvate => 3-Mercaptolactate. 3-Mercaptolactate + NAD+ <=> Mercaptopyruvate + NADH + H+ (R03104, EC 1.1.1.27). Catalysed by L-lactate dehydrogenase: 120896219.
* Mercaptopyruvate => Pyruvate. Mercaptopyruvate + Thioredoxin <=> Hydrogen sulfide + Pyruvate + Thioredoxin disulfide (R03105, EC 2.8.1.2). Catalysed by thiosulfate/3-mercaptopyruvate sulfurtransferase: 120908734.
* L-Cysteine <=> Mercaptopyruvate. L-Cysteine + 2-Oxoglutarate <=> Mercaptopyruvate + Glutamate (R00896, EC 2.6.1.1). Catalysed by aspartate aminotransferase, cytoplasmic: Got1; aspartate aminotransferase, mitochondrial: Got2.
* L-Cysteate <=> 3-Sulfopyruvate. L-Cysteate + 2-Oxoglutarate <=> 3-Sulfopyruvate + L-Glutamate (R02433, EC 2.6.1.1). Catalysed by aspartate aminotransferase, cytoplasmic: Got1; aspartate aminotransferase, mitochondrial: Got2.
* L-Cystine => Thiocysteine. L-Cystine + H2O <=> Pyruvate + Ammonia + Thiocysteine (R02408, EC 4.4.1.1, 4.4.1.13). Catalysed by kynurenine---oxoglutarate transaminase / cysteine-S-conjugate beta-lyase / glutamine---phenylpyruvate transaminase: Kyat; cystathionine gamma-lyase: Cth.
* O-Phospho-L-serine <=> 3-Phosphonooxypyruvate. O-Phospho-L-serine + 2-Oxoglutarate <=> 3-Phosphonooxypyruvate + L-Glutamate (R04173, EC 2.6.1.52). Catalysed by phosphoserine aminotransferase: 120901811.
* 3-Phosphonooxypyruvate <=> 3-Phospho-D-glycerate. 3-Phospho-D-glycerate + NAD+ <=> 3-Phosphonooxypyruvate + NADH + H+ (R01513, EC 1.1.1.95). Catalysed by D-3-phosphoglycerate dehydrogenase / 2-oxoglutarate reductase: 120904561.
* (2R)-3-Sulfolactate <=> 3-Sulfopyruvate. (2R)-3-Sulfolactate + NAD+ <=> 3-Sulfopyruvate + NADH + H+ (R07136, EC 1.1.1.37). Catalysed by malate dehydrogenase: Mdh1 (120905161); malate dehydrogenase: Mdh2 (120895411).

Compounds on the reference map, across all species
S-Adenosyl-L-methionine; S-Adenosyl-L-homocysteine; Pyruvate; L-Alanine; L-Aspartate; Glutathione; Sulfate; L-Serine; L-Methionine; Sulfite; L-Cysteine; 2-Oxobutanoate; L-Homocysteine; 5'-Methylthioadenosine; 3-Phospho-D-glycerate; L-Homoserine; Hydrogen sulfide; Methanethiol; L-Aspartate 4-semialdehyde; L-Cystine; L-Cysteate; 3-Sulfino-L-alanine; D-Cysteine; Mercaptopyruvate; O-Acetyl-L-serine; O-Phospho-L-serine; O-Acetyl-L-homoserine; O-Phospho-L-homoserine; O-Succinyl-L-homoserine; S-Adenosylmethioninamine; 4-Methylthio-2-oxobutanoic acid; 1-Aminocyclopropane-1-carboxylate; L-Homocystine; Thiocysteine; Dehydroalanine; L-Cystathionine; (S)-2-Aminobutanoate; L-Methionine S-oxide; 4-Phospho-L-aspartate; 5-Methylthio-D-ribose; N-Formylmethionine; 3-Phosphonooxypyruvate; S-Inosyl-L-homocysteine; S-Ribosyl-L-homocysteine; S-Methyl-5-thio-D-ribose 1-phosphate; S-Methyl-5-thio-D-ribulose 1-phosphate; Nicotianamine; Aminoacyl-L-methionine; S-Glutathionyl-L-cysteine; 3-Sulfinylpyruvate; 3-Sulfopyruvate; 3-Mercaptolactate; S-Sulfo-L-cysteine; Ethylene; 3-(Methylthio)propanoate; Sulfur dioxide; 1-Deoxy-D-xylulose 5-phosphate; HSO3-; (S)-3-Sulfolactate; (2R)-3-Sulfolactate; 1,2-Dihydroxy-5-(methylthio)pent-1-en-3-one; 2,3-Diketo-5-methylthiopentyl-1-phosphate; 2-Hydroxy-3-keto-5-methylthiopentenyl-1-phosphate; N-Acyl-L-homoserine lactone; 5'-S-Methyl-5'-thioinosine; gamma-L-Glutamyl-L-2-aminobutyrate; Ophthalmate; S-Methyl-1-thio-D-xylulose 5-phosphate

The pathway described above: Cysteine and methionine metabolism - Anopheles arabiensis
KEGG pathway aara00270
Class: Metabolism > Amino acid metabolism

Cysteine and methionine are sulfur-containing amino acids. Cysteine is synthesized from serine through different pathways in different organism groups. In bacteria and plants, cysteine is converted from serine (via acetylserine) by transfer of hydrogen sulfide. In animals, methionine-derived homocysteine is used as sulfur source and its condensation product with serine (cystathionine) is converted to cysteine. Cysteine is metabolized to pyruvate in multiple routes. Methionine is an essential amino acid, which animals cannot synthesize. In bacteria and plants, methionine is synthesized from aspartate. S-Adenosylmethionine (SAM), synthesized from methionine and ATP, is a methyl group donor in many important transfer reactions including DNA methylation for regulation of gene expression. SAM may also be used to regenerate methionine in the methionine salvage pathway.

Modules complete in this genome
* Methionine degradation (M00035)
* Cysteine biosynthesis, homocysteine + serine => cysteine (M00338)

Related pathways
* Glycolysis / Gluconeogenesis; Alanine, aspartate and glutamate metabolism; Glycine, serine and threonine metabolism; Valine, leucine and isoleucine biosynthesis; Taurine and hypotaurine metabolism; Glutathione metabolism; Pyruvate metabolism; Propanoate metabolism; Pantothenate and CoA biosynthesis; Terpenoid backbone biosynthesis; Sulfur metabolism
